S-adenosyl-L-methionine biosynthesis in Aliidongia dinghuensis

Class: Amino-acid biosynthesis. Proteins placed by automatic annotation (unreviewed entries).

Sub-pathway: S-adenosyl-L-methionine from L-methionine
Step 1 of 1: methionine adenosyltransferase (EC 2.5.1.6). Genes: metK2 (GCM10011611_01570, A0A8J2YQ76)
  L-methionine + ATP + H2O = S-adenosyl-L-methionine + phosphate + diphosphate [RHEA:21080]
